A KEGG organism pathway
Organism: Vibrio cyclitrophicus (Prokaryotes > Bacteria > other Gammaproteobacteria > Vibrio)
Genes are placed on KEGG's reference pathway by orthology. The organism may not use every step.

Interactions and regulation (reference wiring, genes placed by orthology):
* sapA binds FAZ90_09515 [sapB].
* cpxA activates FAZ90_01055 [cpxR].
* FAZ90_01055 [cpxR] induces expression of FAZ90_13580 [amiABC], FAZ90_19230 [ldtA_B_C_E], FAZ90_12785 [degP], FAZ90_14990 [dsbA] and FAZ90_11555 [PPIA].
* FAZ90_09525 [sapD] binds FAZ90_09515 [sapB].
* FAZ90_09530 [sapF] binds FAZ90_09520 [sapC].
* FAZ90_19420 [acrA] group (FAZ90_19420 [acrA], FAZ90_14810 [acrA], FAZ90_21075 [acrA], FAZ90_16380 [acrA], FAZ90_10005 [acrA], FAZ90_10400 [acrA], FAZ90_20065 [acrA]) binds FAZ90_19415 [acrB] group (FAZ90_19415 [acrB], FAZ90_14815 [acrB], FAZ90_21080 [acrB], FAZ90_20070 [acrB]).
* The complex of FAZ90_19420 [acrA] group + FAZ90_19415 [acrB] group binds tolC/FAZ90_22645 [tolC].
* lpxA activates KDO2-lipid A.

Genes:
* FAZ90_18400: phosphoethanolamine--lipid A transferase [K03760; EC 2.7.8.43]
* sapA (FAZ90_09510): peptide ABC transporter substrate-binding protein SapA [K19226]
* FAZ90_09515: ABC transporter permease subunit [K19227]
* FAZ90_09520: ABC transporter permease subunit [K19228]
* FAZ90_09525: ATP-binding cassette domain-containing protein [K19229]
* FAZ90_09530: ATP-binding cassette domain-containing protein [K19230]
* cpxA (FAZ90_01050): envelope stress sensor histidine kinase CpxA [K07640; EC 2.7.13.3]
* FAZ90_01055: response regulator [K07662]
* FAZ90_13580: LysM peptidoglycan-binding domain-containing protein [K01448; EC 3.5.1.28]
* FAZ90_19230: LysM peptidoglycan-binding domain-containing protein [K19236]
* FAZ90_12785: DegQ family serine endoprotease [K04771; EC 3.4.21.107]
* FAZ90_14990: thiol:disulfide interchange protein DsbA/DsbL [K03673; EC 1.8.4.15]
* FAZ90_11555: peptidyl-prolyl cis-trans isomerase [K03767; EC 5.2.1.8]
* FAZ90_19420: efflux RND transporter periplasmic adaptor subunit [K03585]
* FAZ90_14810: efflux RND transporter periplasmic adaptor subunit [K03585]
* FAZ90_21075: efflux RND transporter periplasmic adaptor subunit [K03585]
* FAZ90_16380: efflux RND transporter periplasmic adaptor subunit [K03585]
* FAZ90_10005: biotin/lipoyl-binding protein [K03585]
* FAZ90_10400: efflux RND transporter periplasmic adaptor subunit [K03585]
* FAZ90_20065: efflux RND transporter periplasmic adaptor subunit [K03585]
* FAZ90_19415: multidrug efflux RND transporter permease subunit [K18138]
* FAZ90_14815: multidrug efflux RND transporter permease subunit [K18138]
* FAZ90_21080: efflux RND transporter permease subunit [K18138]
* FAZ90_20070: efflux RND transporter permease subunit [K18138]
* tolC (FAZ90_12825): outer membrane channel protein TolC [K12340]
* FAZ90_22645: TolC family protein [K12340]
* lpxA (FAZ90_03890): acyl-ACP--UDP-N-acetylglucosamine O-acyltransferase [K00677; EC 2.3.1.129]

The pathway described above: Cationic antimicrobial peptide (CAMP) resistance - Vibrio cyclitrophicus
KEGG pathway vcc01503
Class: Human Diseases > Drug resistance: antimicrobial

Cationic antimicrobial peptides (CAMPs) play an important role in host defense against microbial infection and are key components of the innate immune response. These are found among all classes of life ranging from prokaryotes to humans. In addition to the natural peptides, thousands of synthetic variants have been produced. CAMPs weaken the integrity of the bacterial inner and outer membranes and subsequently kill bacterial cells. On the other hand, bacteria have developed a number of mechanisms against CAMPs. These resistance mechanisms include decreased affinity to CAMPs by substitution of anionic cell surface constituents with cationic molecules; biosynthesis and crosslinking of cell envelope components; external trapping mechanisms that bind or neutralize the CAMPs by direct secretion of proteins, or the release of CAMPs binding molecules from the host cell surface; membrane efflux pumps; and production of peptidases.
